Pyrroloquinoline quinone biosynthesis in Enterovibrio norvegicus FF-454

Class: Cofactor biosynthesis. Proteins placed by automatic annotation (unreviewed entries).

Member: pyrroloquinoline-quinone synthase (EC 1.3.3.11). Genes: pqqC (A1OK_11300, A0A1E5C501)
  6-(2-amino-2-carboxyethyl)-7,8-dioxo-1,2,3,4,7,8-hexahydroquinoline-2,4-dicarboxylate + 3 O2 = pyrroloquinoline quinone + 2 H2O2 + 2 H2O + H(+) [RHEA:10692]
Member: PqqA peptide cyclase (EC 1.21.98.4). Genes: pqqE (A1OK_11290, A0A1E5C4U0)
  [PQQ precursor protein] + S-adenosyl-L-methionine = E-Y cross-linked-[PQQ precursor protein] + 5'-deoxyadenosine + L-methionine + H(+) [RHEA:56836]
Other members. Genes: pqqB (A1OK_11305, A0A1E5C4V7), A1OK_11295 (A0A1E5C500)
